One subsystem of AGORA2 Comamonas terrigena FDAARGOS 394 pRIID 98, a genome-scale metabolic model of Comamonas terrigena FDAARGOS 394 pRIID 98, version 2.01: 14 reactions and 11 genes.

reaction | equation | compartment | EC | gene rule | PMID
Cytosine Deaminase | cytosine + H2O + H+ => Ammonium + uracil | cytosol | 3.5.4.1 | CRM82_RS14635 or CRM82_RS07860 or CRM82_RS06985 | -
Dihydrouracil Dehydrogenase (NADP) | 5,6-dihydrouracil + NADP+ <=> H+ + NADPH + uracil | cytosol | 1.3.1.2 | CRM82_RS17210 | -
Dihydropyrimidinase (5, 6-Dihydrouracil) | 5,6-dihydrouracil + H2O => N-carbamoyl-beta-alaninate + H+ | cytosol | 3.5.2.2 | CRM82_RS17200 | -
B-Ureidopropionase | N-carbamoyl-beta-alaninate + H2O + 2 H+ => beta-alanine + CO2 + Ammonium | cytosol | 3.5.1.6 | CRM82_RS02630 or CRM82_RS15010 or CRM82_RS20840 | -
Dihydropyrimidinase (Dihydrothymine) | 5,6-dihydrothymine + H2O => 3-Ureidoisobutyrate + H+ | cytosol | 3.5.2.2 | CRM82_RS17200 | -
Beta-Ureidopropionase (D-3-Amino-Isobutanoate Forming) | 3-Ureidoisobutyrate + H2O + 2 H+ => D-3-Amino-isobutanoate + CO2 + Ammonium | cytosol | - | CRM82_RS20840 or CRM82_RS02630 or CRM82_RS15010 | -
Dihydrothymin Dehydrogenase (NADP) | 5,6-dihydrothymine + NADP+ <=> H+ + NADPH + Thymine | cytosol | 1.3.1.2 | CRM82_RS17210 | -
DUTP Diphosphatase | dUTP + H2O => dUMP + H+ + Diphosphate | cytosol | 3.6.1.-, 3.6.1.23, 3.6.1.9 | CRM82_RS09045 | -
5-Nucleotidase (dUMP) | dUMP + H2O => Deoxyuridine + phosphate | cytosol | 3.1.3.5, 3.1.3.89 | CRM82_RS05945 or CRM82_RS18170 | -
5-Methylcytosine aminohydrolase | 5-Methylcytosine + H2O + H+ => Ammonium + Thymine | cytosol | 3.5.4.1 | CRM82_RS14635 or CRM82_RS06985 or CRM82_RS07860 | -
5-Nucleotidase (UMP) | H2O + UMP => phosphate + Uridine | cytosol | 3.1.3.5 | CRM82_RS05945 | -
5-Nucleotidase (dCMP) | dCMP + H2O => Deoxycytidine + phosphate | cytosol | 3.1.3.5, 3.1.3.89 | CRM82_RS05945 | -
5-Nucleotidase (CMP) | CMP + H2O => Cytidine + phosphate | cytosol | 3.1.3.5, 3.1.3.91 | CRM82_RS05945 | -
5-Nucleotidase (dTMP) | dTMP + H2O => phosphate + Thymidine | cytosol | 3.1.3.35, 3.1.3.5, 3.1.3.89 | CRM82_RS05945 | -

Genes: CRM82_RS20840, CRM82_RS02630, CRM82_RS15010, CRM82_RS14635, CRM82_RS07860, CRM82_RS06985, CRM82_RS17200, CRM82_RS17210, CRM82_RS09045, CRM82_RS05945, CRM82_RS18170

Subsystem: Pyrimidine catabolism